Organism: Ascaris suum. Proteins placed by automatic annotation (unreviewed entries).

Other members. Genes: F1KRN5, F1KTF5, F1L559, F1LCU2

Pathway: phosphatidylethanolamine biosynthesis (phospholipid metabolism) in Ascaris suum.
